phosphatidylcholine biosynthesis I

Organism: Panicum virgatum
Source: SwitchgrassCyc enzyme list, placed on PMN pathways by enzyme name (computationally predicted pathway/genome database)

Reaction steps:
1. choline + ATP => H+ + phosphocholine + ADP (EC 2.7.1.32; CHOLINE-KINASE-RXN)
   enzyme: choline kinase, encoded by Pavir.5NG440500, Pavir.3KG325400, Pavir.5KG473100
2. H+ + phosphocholine + CTP => CDP-choline + diphosphate (EC 2.7.7.15; 2.7.7.15-RXN)
   enzyme: CTP:phosphocholine cytidylyltransferase, encoded by Pavir.6NG064900, Pavir.1NG067500, Pavir.9KG233000, Pavir.6KG063500, Pavir.1KG075800, Pavir.7NG123134, Pavir.9NG364800
3. a 1,2-diacyl-sn-glycerol + CDP-choline => a phosphatidylcholine + CMP + H+ (EC 2.7.8.2; RXN-5781)
   enzyme: diacylglycerol cholinephosphotransferase, encoded by Pavir.4KG175900, Pavir.4KG321205, Pavir.1NG051700, Pavir.1KG016100, Pavir.4NG129200, Pavir.4NG199700

Genes (16): Pavir.5NG440500, Pavir.3KG325400, Pavir.5KG473100, Pavir.6NG064900, Pavir.1NG067500, Pavir.9KG233000, Pavir.6KG063500, Pavir.1KG075800, Pavir.7NG123134, Pavir.9NG364800, Pavir.4KG175900, Pavir.4KG321205, Pavir.1NG051700, Pavir.1KG016100, Pavir.4NG129200, Pavir.4NG199700

Identifier: PWY3O-450
Synonyms: CDP-choline pathway; Kennedy pathway
Pathway class: Phosphatidylcholine Biosynthesis
Evidence in the reference record: author statement, computational
References: PMID 16807089

Summary (from the reference record of this pathway):
General Background Phosphatidylcholine is one of the major constituents of membrane phospholipids in eukaryotes (see superpathway of phospholipid biosynthesis II (plants)). It is also present in the membranes of some bacteria. The phosphatidylcholine biosynthetic pathways vary among different organisms. At least four alternative routes have been reported in plants (see 1-4 below, [PMID 16666397, 16666464, 11115895, 7998981, 15147879]). Additional routes were reported in animals and yeast (see 1 and 5 below, [PMID 438165, 16246068] and reviewed in [PMID 18204095, 17010666]) and bacteria (see 1, 5 and 6 below, [PMID 10858449, 14756787] and reviewed in [PMID 14663079, 20656373]). 1) The first pathway (depicted here) is a branch of the Kennedy pathway for the de novo biosynthesis of phosphatidylethanolamine (a phosphatidylethanolamine) and phosphatidylcholine (a phosphatidylcholine) in eukaryotes (reviewed in [PMID 20503434]) (see also phosphatidylethanolamine biosynthesis II). 2) The second pathway (phosphatidylcholine biosynthesis II) depends on three consecutive N-methylation steps that are carried out on phospho-bases, phosphoethanolamine, phospho-N-methylethanolamine, and phospho-N-dimethylethanolamine. 3) The third pathway (phosphatidylcholine biosynthesis III) depends on an initial N-methylation with phospho-base phosphoethanolamine, and followed by two downstream N-methylations on phosphatidyl-bases, phosphatidyl-N-methylethanolamine and phosphatidyl-N-dimethylethanolamine. In plants, phosphatidyl-N-methylethanolamine is believed to be derived from CDP-methylethanolamine, whereas in animals, it is a direct methylation product from phosphatidylethanolamine [PMID 438165]. 4) The fourth pathway (phosphatidylcholine biosynthesis IV) depends on two N-methylations with phospho-base phosphoethanolamine and phospho-N-methylethanolamine, followed by a downstream N-methylation on phosphatidyl-base phosphatidyl-N-dimethylethanolamine. 5) The fifth pathway (phosphatidylcholine biosynthesis V) depends on the direct conversion of the phosphatidyl-base phosphatidylethanolamine to phosphatidylcholine by successive methylations. 6) The sixth pathway (phosphatidylcholine biosynthesis VI) involves a one-step direct condensation of choline with CDP-diacylglycerol to form phosphatidylcholine by the bacterial enzyme phosphatidylcholine synthase (EC 2.7.8.24). About This Pathway This pathway depends on choline kinase and on the availability of choline. Animals obtain choline, an essential nutrient, primarily from the diet. They can also produce choline by conversion of phosphatidylethanolamine to phosphatidylcholine (see 5 above) followed by catabolism of phosphatidylcholine to choline (see pathway phospholipases) (reviewed in [PMID 18204095]). The yeast Saccharomyces cerevisiae also utilizes the pathway shown here, although the methylation pathway shown in phosphatidylcholine biosynthesis V is its primary pathway. In the pathway shown here, either exogenous choline is taken up by active transport, or endogenous choline can be obtained from phosphatidylcholine turnover (reviewed in [PMID 17010666, 16246068]). It is generally accepted that plants produce phosphatidylcholine via a mixed CDP-choline and methylation pathway (in [PMID 15147879]) (see pathway superpathway of phosphatidylcholine biosynthesis). Choline kinase activity has been reported from a number of plants such as Arabidopsis [PMID 15147879], soybean [PMID 8934624] and castor bean [PMID 2925673]. In Arabidopsis, this pathway is significant when the plants are under salt stress [PMID 2925673]. In addition, this pathway has been identified in the bacterium Treponema denticola [PMID 14756787].
